# Vancomycin resistance - Brenneria izadpanahii
KEGG pathway biz01502
Organism: Brenneria izadpanahii (Prokaryotes > Bacteria > Enterobacteria > Brenneria)
The steps and any description are KEGG's general ones. This genome's genes are matched to them by orthology.
Class: Human Diseases > Drug resistance: antimicrobial

Vancomycin (VCM) is a glycopeptide antibiotic agent that inhibits the synthesis of peptidolgycan in the production of bacterial cell walls. It is active in most Gram-positive bacteria and acts by binding to the D-Ala-D-Ala C-terminus of pentapeptide, thus blocking the addition of subunits to the peptidoglycan backbone. The resistance to VCM was first described among enterococci in the late 1980s in Europe. Subsequently, vancomycin-resistant enteococci (VRE) have been observed in many countries. The genes encoding resistance are carried on plasmids that can tranfer themselves from cell to cell and on tranponsons that can jump from plamids to the chromosome. Up to now, at least six resistance operon types are characterized, namely VanA, VanB, VanC, VanD, VanE and VanG. The VanA and VanB operons are detected on plasmids or in the chromosome, whereas the rest are found in the chromosome. In addition, Streptomyces, which is non-pathogenic, non-glycopeptide-producing actinomycete, also shows high-level resistance to VCM. In Streptomyces, novel genes (vanK and vanJ) are characterized with no counterparts found in the resistance clusters of pathogenic bacteria. The expression of vancomycin resistance pathway is induced by the VanS-VanR two component system, and D-Ala-D-Lac or D-Ala-D-Ser dipsipeptides are formed in place of D-Ala-D-Ala dipeptide. Thus, VCM cannot bind to pentadepsipeptide[D-Lac] or pentadepsipeptide[D-Ser]. The D-Ala-D-Lac variation shows high levels of resistance to VCM, especially in VanA type, wheras the D-Ala-D-Ser variation shows low levels of resistance. The modified pepidoglycan can interact with cross-linking enzymes (PBPs), thus cell wall is successfully formed.

[Genes]
- ddpX (HC231_22985): D-alanyl-D-alanine dipeptidase [K08641; EC 3.4.13.22]
- HC231_03625: D-alanine--D-alanine ligase [K01921; EC 6.3.2.4]
- alr (HC231_03950): alanine racemase [K01775; EC 5.1.1.1]
- murF (HC231_03595): UDP-N-acetylmuramoyl-tripeptide--D-alanyl-D-alanine ligase [K01929; EC 6.3.2.10]
- mraY (HC231_03600): phospho-N-acetylmuramoyl-pentapeptide-transferase [K01000; EC 2.7.8.13]
- murG (HC231_03615): undecaprenyldiphospho-muramoylpentapeptide beta-N-acetylglucosaminyltransferase [K02563; EC 2.4.1.227]
